# Sulfur relay system - Mauremys reevesii (Reeves's turtle)
KEGG pathway mrv04122
Organism: Mauremys reevesii (Reeves's turtle) (Eukaryotes > Animals > Reptiles > Testudines)
Projected from a reference pathway through KEGG orthologs, so not all of it need apply to this organism.
Class: Genetic Information Processing > Folding, sorting and degradation

[Interactions and regulation (reference wiring, genes placed by orthology)]
- NFS1 activates MPST/TST.
- MPST/TST activates MOCS3.
- CTU1 activates CTU2.
- NFS1 activates MOCS3.
- URM1 activates MOCS3.
- 120407549 [MOCS2B] binds MOCS3 and MOCS2.

[Genes]
- MPST (120371439): thiosulfate/3-mercaptopyruvate sulfurtransferase [K01011; EC 2.8.1.1, 2.8.1.2]
- TST (120371452): thiosulfate/3-mercaptopyruvate sulfurtransferase [K01011; EC 2.8.1.1, 2.8.1.2]
- 120407549: molybdopterin synthase catalytic subunit [K03635; EC 2.8.1.12]
- NFS1 (120380430): cysteine desulfurase [K04487; EC 2.8.1.7]
- MOCS3 (120380565): adenylyltransferase and sulfurtransferase MOCS3 [K11996; EC 2.7.7.80, 2.8.1.11]
- URM1 (120386829): ubiquitin-related modifier 1 [K12161]
- CTU1 (120390754): cytoplasmic tRNA 2-thiolation protein 1 [K14168; EC 2.7.7.-]
- CTU2 (120384284): cytoplasmic tRNA 2-thiolation protein 2 [K14169]
- MOCS2 (120407550): molybdopterin synthase sulfur carrier subunit [K21232]
